L-proline degradation

Organism: Quercus lobata
Source: ValleyoakCyc enzyme list, placed on PMN pathways by enzyme name (computationally predicted pathway/genome database)

Steps:
1. an electron-transfer quinone + L-proline [in] => an electron-transfer quinol + H+ [in] + (S)-1-pyrroline-5-carboxylate [in] (EC 1.5.5.2; RXN-14903; location: inner membrane (sensu Gram-negative Bacteria))
   enzyme: proline dehydrogenase, encoded by QL05P067729, QL02P053864, QL02P054262
2. H+ + H2O + (S)-1-pyrroline-5-carboxylate <=> L-glutamate 5-semialdehyde (SPONTPRO-RXN; spontaneous)
3. L-glutamate 5-semialdehyde + H2O + NAD+ => L-glutamate + NADH + 2 H+ (EC 1.2.1.88; RXN-14116)
   no enzyme is linked to this step in the database

Genes (3): QL05P067729, QL02P053864, QL02P054262

Identifier: PROUT-PWY
Synonyms: L-proline utilization
Pathway class: L-proline Degradation
Evidence in the reference record: experimental

Summary (from the reference record of this pathway):
Like in other organisms, proline degradation in plants is catalyzed by sequential actions of two enzymes, proline dehydrogenase 1 and 1-pyrroline-5-carboxylate dehydrogenase. The cofactor of the former is unknown, whereas 1-pyrroline-5-carboxylate dehydrogenase uses both NAD+ and NADP+ as a cofactor, with a preference for NAD+. Both enzymes are localized in the mitochondria [PMID 12223682].
